One subsystem of panAsp_v2_187_50_1385 (panAsp-GEM), a genome-scale metabolic model of Aspergillus oryzae: 17 reactions.

Boundary reactions, cytoplasm, leaves the system: alpha-D-glucose 6-phosphate; beta-D-glucose 6-phosphate; beta-D-fructofuranose 6-phosphate; D-ribose 5-phosphate; D-erythrose 4-phosphate; D-glyceraldehyde 3-phosphate; glycerone phosphate; 3-phospho-D-glycerate; phosphoenolpyruvate; pyruvate; acetyl-CoA; 2-oxoglutarate; oxaloacetate.

Boundary reactions, mitochondrion, leaves the system: acetyl-CoA; 2-oxoglutarate; succinyl-CoA; oxaloacetate.

Subsystem: Drain reactions (Biosynthetic precursors)